# Cell cycle organisation > cell cycle control > regulation > key regulator (RBR)

Organism: Allium sativum
Source: MapMan bin assignment (PLAZA 5.0)

Genes assigned to this bin (2):
- Asa0G00971
- Asa8G04266

Identifier: 13.1.2.2
Parent bin: Cell cycle organisation > cell cycle control > regulation
